Organism: Streptomyces natalensis ATCC 27448. Proteins placed by automatic annotation (unreviewed entries).

Member: 2-phospho-L-lactate transferase (EC 2.7.8.28). Genes: fbiA (SNA_03905, A0A0D7CS62)
  enolpyruvoyl-2-diphospho-5'-guanosine + 7,8-didemethyl-8-hydroxy-5-deazariboflavin = dehydro coenzyme F420-0 + GMP + H(+) [RHEA:27510]
Member: coenzyme F420-0:L-glutamate ligase (EC 6.3.2.31); coenzyme F420-1:gamma-L-glutamate ligase (EC 6.3.2.34); dehydro coenzyme F420 reductase (EC 1.3.8.17). Genes: fbiB (SNA_03910, A0A0D7CS49)
  oxidized coenzyme F420-0 + GTP + L-glutamate = oxidized coenzyme F420-1 + GDP + phosphate + H(+) [RHEA:30555]
  oxidized coenzyme F420-1 + GTP + L-glutamate = oxidized coenzyme F420-2 + GDP + phosphate + H(+) [RHEA:30523]
  oxidized coenzyme F420-0 + FMN + H(+) = dehydro coenzyme F420-0 + FMNH2 [RHEA:60360]

Pathway: coenzyme F420 biosynthesis (cofactor biosynthesis) in Streptomyces natalensis ATCC 27448.
